Fatty acid beta-oxidation in Spongiivirga citrea

Class: Lipid metabolism. Proteins placed by automatic annotation (unreviewed entries).

Member: 3-hydroxyacyl-CoA dehydrogenase (EC 1.1.1.35). Genes: GWK10_14910 (A0A6M0CSN6)
  a (3S)-3-hydroxyacyl-CoA + NAD(+) = a 3-oxoacyl-CoA + NADH + H(+) [RHEA:22432]
